A KEGG organism pathway
Organism: Xanthomonas sacchari (Prokaryotes > Bacteria > other Gammaproteobacteria > Xanthomonas)
Projected from a reference pathway through KEGG orthologs, so not all of it need apply to this organism.

Reaction sequence 1
Step 1: Octanoyl-[acp] => [Lipoyl-carrier protein E2]-N6-octanoyl-L-lysine. Octanoyl-[acp] + Lipoyl-carrier protein E2 <=> [Lipoyl-carrier protein E2]-N6-octanoyl-L-lysine + Acyl-carrier protein (R12427, EC 2.3.1.181). Catalysed by lipoyl(octanoyl) transferase: SB85_16735.
Step 2: [Lipoyl-carrier protein E2]-N6-octanoyl-L-lysine => Enzyme N6-(dihydrolipoyl)lysine. [Lipoyl-carrier protein E2]-N6-octanoyl-L-lysine + [Fe-S] cluster scaffold protein carrying a [4Fe-4S]2+ cluster + 2 S-Adenosyl-L-methionine + 2 Reduced [2Fe-2S] ferredoxin + 8 H+ <=> Enzyme N6-(dihydrolipoyl)lysine + [Fe-S] cluster scaffold protein + 2 Hydrogen sulfide + 4 Fe2+ + 2 L-Methionine + 2 5'-Deoxyadenosine + 2 Oxidized [2Fe-2S] ferredoxin (R12423, EC 2.8.1.8). Catalysed by lipoyl synthase: SB85_16740.
Step 3: From the substrate of step 1: Octanoyl-[acp] => [Glycine cleavage system H]-N6-octanoyl-L-lysine. Octanoyl-[acp] + Glycine cleavage system H <=> [Glycine cleavage system H]-N6-octanoyl-L-lysine + Acyl-carrier protein (R12428, EC 2.3.1.181). Catalysed by lipoyl(octanoyl) transferase: SB85_16735.
Step 4: [Glycine cleavage system H]-N6-octanoyl-L-lysine => Dihydrolipoylprotein. [Glycine cleavage system H]-N6-octanoyl-L-lysine + [Fe-S] cluster scaffold protein carrying a [4Fe-4S]2+ cluster + 2 S-Adenosyl-L-methionine + 2 Reduced [2Fe-2S] ferredoxin + 8 H+ <=> Dihydrolipoylprotein + [Fe-S] cluster scaffold protein + 2 Hydrogen sulfide + 4 Fe2+ + 2 L-Methionine + 2 5'-Deoxyadenosine + 2 Oxidized [2Fe-2S] ferredoxin (R12424, EC 2.8.1.8). Catalysed by lipoyl synthase: SB85_16740.

Reaction sequence 2
Step 1: Glycine + Lipoylprotein <=> [Protein]-S8-aminomethyldihydrolipoyllysine + CO2 (R03425, EC 1.4.4.2). Catalysed by glycine cleavage system P protein (glycine dehydrogenase): SB85_07160.
Step 2: [Protein]-S8-aminomethyldihydrolipoyllysine + Tetrahydrofolate <=> Dihydrolipoylprotein + 5,10-Methylenetetrahydrofolate + Ammonia (R04125, EC 2.1.2.10). Catalysed by glycine cleavage system T protein (aminomethyltransferase): gcvT (SB85_00775).
Step 3: Dihydrolipoylprotein <=> Lipoylprotein. Dihydrolipoylprotein + NAD+ <=> Lipoylprotein + NADH + H+ (R03815, EC 1.8.1.4). Catalysed by dihydrolipoyl dehydrogenase: SB85_03530, SB85_10055.
Step 4: From the substrate of step 2: Glycine + Tetrahydrofolate => Ammonia + 5,10-Methylenetetrahydrofolate. Glycine + Tetrahydrofolate + NAD+ <=> 5,10-Methylenetetrahydrofolate + Ammonia + CO2 + NADH + H+ (R01221, EC 1.4.1.27). Catalysed by glycine cleavage system P protein (glycine dehydrogenase): SB85_07160; dihydrolipoyl dehydrogenase: SB85_03530, SB85_10055; glycine cleavage system T protein (aminomethyltransferase): gcvT; glycine cleavage system H protein: SB85_00780.

Further reactions
Enzyme N6-(dihydrolipoyl)lysine <=> Enzyme N6-(lipoyl)lysine. Enzyme N6-(dihydrolipoyl)lysine + NAD+ <=> Enzyme N6-(lipoyl)lysine + NADH + H+ (R07618, EC 1.8.1.4). Catalysed by dihydrolipoyl dehydrogenase: SB85_03530, SB85_10055.
Links Enzyme N6-(dihydrolipoyl)lysine + 2-Methylpropanoyl-CoA and [Dihydrolipoyllysine-residue (2-methylpropanoyl)transferase] S-(2-methylpropanoyl)dihydrolipoyllysine. 2-Methylpropanoyl-CoA + Enzyme N6-(dihydrolipoyl)lysine <=> CoA + [Dihydrolipoyllysine-residue (2-methylpropanoyl)transferase] S-(2-methylpropanoyl)dihydrolipoyllysine (R02662, EC 2.3.1.168). Catalysed by 2-oxoisovalerate dehydrogenase E2 component (dihydrolipoyl transacylase): SB85_15705.
Links Enzyme N6-(dihydrolipoyl)lysine + (S)-2-Methylbutanoyl-CoA and [Dihydrolipoyllysine-residue (2-methylpropanoyl)transferase] S-(2-methylbutanoyl)dihydrolipoyllysine. (S)-2-Methylbutanoyl-CoA + Enzyme N6-(dihydrolipoyl)lysine <=> CoA + [Dihydrolipoyllysine-residue (2-methylpropanoyl)transferase] S-(2-methylbutanoyl)dihydrolipoyllysine (R03174, EC 2.3.1.168). Catalysed by 2-oxoisovalerate dehydrogenase E2 component (dihydrolipoyl transacylase): SB85_15705.
Links Enzyme N6-(dihydrolipoyl)lysine + 3-Methylbutanoyl-CoA and [Dihydrolipoyllysine-residue (2-methylpropanoyl)transferase] S-(3-methylbutanoyl)dihydrolipoyllysine. 3-Methylbutanoyl-CoA + Enzyme N6-(dihydrolipoyl)lysine <=> CoA + [Dihydrolipoyllysine-residue (2-methylpropanoyl)transferase] S-(3-methylbutanoyl)dihydrolipoyllysine (R04097, EC 2.3.1.168). Catalysed by 2-oxoisovalerate dehydrogenase E2 component (dihydrolipoyl transacylase): SB85_15705.
2-Oxoglutarate + Thiamin diphosphate => 3-Carboxy-1-hydroxypropyl-ThPP. 2-Oxoglutarate + Thiamin diphosphate <=> 3-Carboxy-1-hydroxypropyl-ThPP + CO2 (R00621, EC 1.2.4.2). Catalysed by 2-oxoglutarate dehydrogenase E1 component: sucA (SB85_03520).
3-Carboxy-1-hydroxypropyl-ThPP + Enzyme N6-(lipoyl)lysine <=> [Dihydrolipoyllysine-residue succinyltransferase] S-succinyldihydrolipoyllysine + Thiamin diphosphate (R03316, EC 1.2.4.2). Catalysed by 2-oxoglutarate dehydrogenase E1 component: sucA.
Links Thiamin diphosphate + 3-Methyl-2-oxobutanoic acid and 2-Methyl-1-hydroxypropyl-ThPP. 3-Methyl-2-oxobutanoic acid + Thiamin diphosphate <=> 2-Methyl-1-hydroxypropyl-ThPP + CO2 (R07599, EC 1.2.4.4). Catalysed by 2-oxoisovalerate dehydrogenase E1 component subunit alpha: SB85_15720; 2-oxoisovalerate dehydrogenase E1 component subunit beta: SB85_15715.
Links 2-Methyl-1-hydroxypropyl-ThPP + Enzyme N6-(lipoyl)lysine and Thiamin diphosphate + [Dihydrolipoyllysine-residue (2-methylpropanoyl)transferase] S-(2-methylpropanoyl)dihydrolipoyllysine. 2-Methyl-1-hydroxypropyl-ThPP + Enzyme N6-(lipoyl)lysine <=> [Dihydrolipoyllysine-residue (2-methylpropanoyl)transferase] S-(2-methylpropanoyl)dihydrolipoyllysine + Thiamin diphosphate (R07600, EC 1.2.4.4). Catalysed by 2-oxoisovalerate dehydrogenase E1 component subunit alpha: SB85_15720; 2-oxoisovalerate dehydrogenase E1 component subunit beta: SB85_15715.
Links Thiamin diphosphate + 4-Methyl-2-oxopentanoate and 3-Methyl-1-hydroxybutyl-ThPP. 4-Methyl-2-oxopentanoate + Thiamin diphosphate <=> 3-Methyl-1-hydroxybutyl-ThPP + CO2 (R07601, EC 1.2.4.4). Catalysed by 2-oxoisovalerate dehydrogenase E1 component subunit alpha: SB85_15720; 2-oxoisovalerate dehydrogenase E1 component subunit beta: SB85_15715.
Links 3-Methyl-1-hydroxybutyl-ThPP + Enzyme N6-(lipoyl)lysine and Thiamin diphosphate + [Dihydrolipoyllysine-residue (2-methylpropanoyl)transferase] S-(3-methylbutanoyl)dihydrolipoyllysine. 3-Methyl-1-hydroxybutyl-ThPP + Enzyme N6-(lipoyl)lysine <=> [Dihydrolipoyllysine-residue (2-methylpropanoyl)transferase] S-(3-methylbutanoyl)dihydrolipoyllysine + Thiamin diphosphate (R07602, EC 1.2.4.4). Catalysed by 2-oxoisovalerate dehydrogenase E1 component subunit alpha: SB85_15720; 2-oxoisovalerate dehydrogenase E1 component subunit beta: SB85_15715.
Links Thiamin diphosphate + (S)-3-Methyl-2-oxopentanoic acid and 2-Methyl-1-hydroxybutyl-ThPP. (S)-3-Methyl-2-oxopentanoic acid + Thiamin diphosphate <=> 2-Methyl-1-hydroxybutyl-ThPP + CO2 (R07603, EC 1.2.4.4). Catalysed by 2-oxoisovalerate dehydrogenase E1 component subunit alpha: SB85_15720; 2-oxoisovalerate dehydrogenase E1 component subunit beta: SB85_15715.
Links 2-Methyl-1-hydroxybutyl-ThPP + Enzyme N6-(lipoyl)lysine and Thiamin diphosphate + [Dihydrolipoyllysine-residue (2-methylpropanoyl)transferase] S-(2-methylbutanoyl)dihydrolipoyllysine. 2-Methyl-1-hydroxybutyl-ThPP + Enzyme N6-(lipoyl)lysine <=> [Dihydrolipoyllysine-residue (2-methylpropanoyl)transferase] S-(2-methylbutanoyl)dihydrolipoyllysine + Thiamin diphosphate (R07604, EC 1.2.4.4). Catalysed by 2-oxoisovalerate dehydrogenase E1 component subunit alpha: SB85_15720; 2-oxoisovalerate dehydrogenase E1 component subunit beta: SB85_15715.
[Dihydrolipoyllysine-residue succinyltransferase] S-glutaryldihydrolipoyllysine => Enzyme N6-(dihydrolipoyl)lysine + Glutaryl-CoA. Glutaryl-CoA + Enzyme N6-(dihydrolipoyl)lysine <=> CoA + [Dihydrolipoyllysine-residue succinyltransferase] S-glutaryldihydrolipoyllysine (R02571, EC 2.3.1.61). Catalysed by 2-oxoglutarate dehydrogenase E2 component (dihydrolipoamide succinyltransferase): SB85_03525.
[Dihydrolipoyllysine-residue succinyltransferase] S-succinyldihydrolipoyllysine => Succinyl-CoA + Enzyme N6-(dihydrolipoyl)lysine. Succinyl-CoA + Enzyme N6-(dihydrolipoyl)lysine <=> CoA + [Dihydrolipoyllysine-residue succinyltransferase] S-succinyldihydrolipoyllysine (R02570, EC 2.3.1.61). Catalysed by 2-oxoglutarate dehydrogenase E2 component (dihydrolipoamide succinyltransferase): SB85_03525.

Compounds on the reference map, across all species
CO2; Ammonia; Pyruvate; Acetyl-CoA; 2-Oxoglutarate; Glycine; Thiamin diphosphate; Succinyl-CoA; Tetrahydrofolate; 3-Methyl-2-oxobutanoic acid; 5,10-Methylenetetrahydrofolate; 4-Methyl-2-oxopentanoate; 2-Oxoadipate; Glutaryl-CoA; 2-Methylpropanoyl-CoA; (S)-3-Methyl-2-oxopentanoic acid; [Protein]-S8-aminomethyldihydrolipoyllysine; Octanoyl-CoA; Lipoylprotein; Dihydrolipoate; 3-Methylbutanoyl-CoA; Dihydrolipoylprotein; 2-(alpha-Hydroxyethyl)thiamine diphosphate; 3-Carboxy-1-hydroxypropyl-ThPP; Octanoyl-[acp]; [Dihydrolipoyllysine-residue succinyltransferase] S-glutaryldihydrolipoyllysine; Octanoic acid; Enzyme N6-(lipoyl)lysine; Enzyme N6-(dihydrolipoyl)lysine; 3-Methyl-1-hydroxybutyl-ThPP; [Dihydrolipoyllysine-residue (2-methylpropanoyl)transferase] S-(3-methylbutanoyl)dihydrolipoyllysine; 2-Methyl-1-hydroxypropyl-ThPP; [Dihydrolipoyllysine-residue (2-methylpropanoyl)transferase] S-(2-methylpropanoyl)dihydrolipoyllysine; 2-Methyl-1-hydroxybutyl-ThPP; [Dihydrolipoyllysine-residue (2-methylpropanoyl)transferase] S-(2-methylbutanoyl)dihydrolipoyllysine; (S)-2-Methylbutanoyl-CoA; Lipoyl-AMP; (R)-Lipoate; [Dihydrolipoyllysine-residue succinyltransferase] S-succinyldihydrolipoyllysine; [Dihydrolipoyllysine-residue acetyltransferase] S-acetyldihydrolipoyllysine; [Glycine cleavage system H]-N6-octanoyl-L-lysine; [Lipoyl-carrier protein E2]-N6-octanoyl-L-lysine; Dihydrolipoyl-AMP; 4-Carboxy-1-hydroxybutyryl-ThPP

The pathway described above: Lipoic acid metabolism - Xanthomonas sacchari
KEGG pathway xsa00785
Class: Metabolism > Metabolism of cofactors and vitamins

Modules complete in this genome
Glycine cleavage system (M00621)
Lipoic acid biosynthesis, plants and bacteria, octanoyl-ACP => dihydrolipoyl-E2/H (M00881)

Related pathways
Citrate cycle (TCA cycle); Fatty acid biosynthesis; Glycine, serine and threonine metabolism; Valine, leucine and isoleucine degradation; Lysine degradation; Pyruvate metabolism
